Tetrahydrofolate interconversion in Isobaculum melis

Class: One-carbon metabolism. Proteins placed by automatic annotation (unreviewed entries).

Member: glycine hydroxymethyltransferase (EC 2.1.2.1). Genes: glyA (SAMN04488559_101174, A0A1H9PXF0)
  (6R)-5,10-methylene-5,6,7,8-tetrahydrofolate + glycine + H2O = (6S)-5,6,7,8-tetrahydrofolate + L-serine [RHEA:15481]
Member: formate--tetrahydrofolate ligase (EC 6.3.4.3). Genes: fhs (SAMN04488559_105143, A0A1H9RWC3), fhs (SAMN04488559_12611, A0A1H9UB60)
  (6S)-5,6,7,8-tetrahydrofolate + formate + ATP = (6R)-10-formyltetrahydrofolate + ADP + phosphate [RHEA:20221]
Member: methylenetetrahydrofolate dehydrogenase (NADP(+)) (EC 1.5.1.5); methenyltetrahydrofolate cyclohydrolase (EC 3.5.4.9). Genes: folD (SAMN04488559_11737, A0A1H9TW23)
  (6R)-5,10-methylene-5,6,7,8-tetrahydrofolate + NADP(+) = (6R)-5,10-methenyltetrahydrofolate + NADPH [RHEA:22812]
  (6R)-5,10-methenyltetrahydrofolate + H2O = (6R)-10-formyltetrahydrofolate + H(+) [RHEA:23700]
